A KEGG organism pathway
Organism: Martelella mediterranea (Prokaryotes > Bacteria > Alphaproteobacteria > Martelella)
The steps and any description are KEGG's general ones. This genome's genes are matched to them by orthology.

## Genes
  ddl (Mame_02478): D-alanine--D-alanine ligase [K01921; EC 6.3.2.4]
  alr (Mame_02659): Alanine racemase, biosynthetic [K01775; EC 5.1.1.1]
  murF (Mame_02471): UDP-N-acetylmuramoyl-tripeptide--D-alanyl-D-alanine ligase [K01929; EC 6.3.2.10]
  mraY (Mame_02472): Phospho-N-acetylmuramoyl-pentapeptide-transferase [K01000; EC 2.7.8.13]
  murG (Mame_02475): UDP-N-acetylglucosamine--N-acetylmuramyl-(pentapeptide) pyrophosphoryl-undecaprenol N-acetylglucosamine transferase [K02563; EC 2.4.1.227]

Name of this pathway: Vancomycin resistance - Martelella mediterranea
KEGG pathway mmed01502
Class: Human Diseases > Drug resistance: antimicrobial
